Gut microbiome atlas model msp_1173c: Glyoxylate and dicarboxylate metabolism
Organism: unclassified Oscillospiraceae (metagenomic species pangenome msp_1173c)
9 reactions.
The model file names no subsystems; reactions are grouped by the subsystem or pathway that their identifiers have in BiGG, VMH, KEGG or MetaCyc, so a group may be only a fragment of its pathway.

- 4-Hydroxy-2-oxoglutarate → Pyruvate + Glyoxalate in the cytosol. 4-Hydroxy-2-oxoglutarate glyoxylate-lyase (EC 4.1.3.16, 4.1.1.3, 4.1.2.14), no gene assigned.
- NADPH + Glyoxalate + H+ → NADP + Glycolate in the cytosol. Glycolate:NADP+ oxidoreductase (EC 1.1.1.79, 1.1.1.26), no gene assigned.
- O2 + Glycolate → H2O2 + Glyoxalate in the cytosol. (S)-2-Hydroxy-acid:oxygen 2-oxidoreductase (EC 1.1.3.15), no gene assigned.
- NADH + Glyoxalate + H+ → NAD + Glycolate in the cytosol. Glycolate:NAD+ oxidoreductase (EC 1.1.1.26, 1.1.1.29), no gene assigned.
- NAD + Formate → NADH + CO2 in the cytosol. Formate:NAD+ oxidoreductase (EC 1.2.1.2), no gene assigned.
- NAD + Glycine + Tetrahydrofolate ⇌ NADH + CO2 + NH3 + 5-10-Methylenetetrahydrofolate in the cytosol. glycine synthase (EC 2.1.2.10), no gene assigned.
- H2O + NAD + Glycolaldehyde → NADH + 2 H+ + Glycolate in the cytosol. glycolaldehyde:NAD+ oxidoreductase (EC 1.2.1.21), no gene assigned.
- H2O + 2-Phosphoglycolate → Phosphate + H+ + Glycolate in the cytosol. 2-Phosphoglycolate phosphohydrolase (EC 3.1.3.18), no gene assigned.
- (R)-3-Hydroxybutanoyl-CoA ⇌ H2O + Crotonyl-CoA in the cytosol. (3R)-3-Hydroxybutanoyl-CoA hydro-lyase (EC 4.2.1.55), no gene assigned.